IMP biosynthesis via de novo pathway in Desulfobacter postgatei 2ac9

Class: Purine metabolism. Proteins placed by automatic annotation (unreviewed entries).

Sub-pathway: 5-amino-1-(5-phospho-D-ribosyl)imidazole-4-carboxamide from 5-amino-1-(5-phospho-D-ribosyl)imidazole-4-carboxylate
Step 1 of 2: phosphoribosylaminoimidazolesuccinocarboxamide synthase (EC 6.3.2.6). Genes: purC (DespoDRAFT_03521, I5B716)
  5-amino-1-(5-phospho-D-ribosyl)imidazole-4-carboxylate + L-aspartate + ATP = (2S)-2-[5-amino-1-(5-phospho-beta-D-ribosyl)imidazole-4-carboxamido]succinate + ADP + phosphate + 2 H(+) [RHEA:22628]
Step 2 of 2: adenylosuccinate lyase (EC 4.3.2.2). Genes: DespoDRAFT_01030 (I5B0J0)
  N(6)-(1,2-dicarboxyethyl)-AMP = fumarate + AMP [RHEA:16853]
  (2S)-2-[5-amino-1-(5-phospho-beta-D-ribosyl)imidazole-4-carboxamido]succinate = 5-amino-1-(5-phospho-beta-D-ribosyl)imidazole-4-carboxamide + fumarate [RHEA:23920]

Sub-pathway: N(1)-(5-phospho-D-ribosyl)glycinamide from 5-phospho-alpha-D-ribose 1-diphosphate
Step 1 of 2: amidophosphoribosyltransferase (EC 2.4.2.14). Genes: purF (DespoDRAFT_00279, I5AYJ8)
  5-phospho-beta-D-ribosylamine + L-glutamate + diphosphate = 5-phospho-alpha-D-ribose 1-diphosphate + L-glutamine + H2O [RHEA:14905]
Step 2 of 2: phosphoribosylamine--glycine ligase (EC 6.3.4.13); 5-(carboxyamino)imidazole ribonucleotide mutase (EC 5.4.99.18). Genes: purD (DespoDRAFT_02052, I5B386)
  5-phospho-beta-D-ribosylamine + glycine + ATP = N(1)-(5-phospho-beta-D-ribosyl)glycinamide + ADP + phosphate + H(+) [RHEA:17453]
  5-carboxyamino-1-(5-phospho-D-ribosyl)imidazole + H(+) = 5-amino-1-(5-phospho-D-ribosyl)imidazole-4-carboxylate [RHEA:13193]

Sub-pathway: N(2)-formyl-N(1)-(5-phospho-D-ribosyl)glycinamide from N(1)-(5-phospho-D-ribosyl)glycinamide (10-formyl THF route)
Step 1 of 1: phosphoribosylglycinamide formyltransferase 1 (EC 2.1.2.2). Genes: purN (DespoDRAFT_00833, I5B003)
  N(1)-(5-phospho-beta-D-ribosyl)glycinamide + (6R)-10-formyltetrahydrofolate = N(2)-formyl-N(1)-(5-phospho-beta-D-ribosyl)glycinamide + (6S)-5,6,7,8-tetrahydrofolate + H(+) [RHEA:15053]

Sub-pathway: 5-amino-1-(5-phospho-D-ribosyl)imidazole from N(2)-formyl-N(1)-(5-phospho-D-ribosyl)glycinamide
Step 1 of 2: phosphoribosylformylglycinamidine synthase (EC 6.3.5.3). Genes: purL (DespoDRAFT_02776, I5B537)
  N(2)-formyl-N(1)-(5-phospho-beta-D-ribosyl)glycinamide + L-glutamine + ATP + H2O = 2-formamido-N(1)-(5-O-phospho-beta-D-ribosyl)acetamidine + L-glutamate + ADP + phosphate + H(+) [RHEA:17129]
Step 2 of 2: phosphoribosylformylglycinamidine cyclo-ligase (EC 6.3.3.1). Genes: purM (DespoDRAFT_03129, I5B610)
  2-formamido-N(1)-(5-O-phospho-beta-D-ribosyl)acetamidine + ATP = 5-amino-1-(5-phospho-beta-D-ribosyl)imidazole + ADP + phosphate + H(+) [RHEA:23032]

Sub-pathway: formate from 10-formyl-5,6,7,8-tetrahydrofolate
Step 1 of 1: formyltetrahydrofolate deformylase (EC 3.5.1.10). Genes: purU (DespoDRAFT_01939, I5B2Y2)
  (6R)-10-formyltetrahydrofolate + H2O = (6S)-5,6,7,8-tetrahydrofolate + formate + H(+) [RHEA:19833]
